Glycerol degradation via glycerol kinase pathway in Spiroplasma apis B31

Class: Polyol metabolism. Proteins placed by automatic annotation (unreviewed entries).

Sub-pathway: sn-glycerol 3-phosphate from glycerol
Step 1 of 1: glycerol kinase (EC 2.7.1.30). Genes: glpK (SAPIS_v1c01940, V5RJT9)
  glycerol + ATP = sn-glycerol 3-phosphate + ADP + H(+) [RHEA:21644]
